Chromatin organisation > post-translational histone modification > histone phosphorylation > protein kinase (MLK)
Eucalyptus grandis, MapMan bin assignment (PLAZA 5.0)

Identifier: 12.3.5.2
Parent bin: Chromatin organisation > post-translational histone modification > histone phosphorylation

Genes assigned to this bin (11):
Eucgr.C02978 LOC104433796 LOC104423081 LOC104439940 LOC104449912 LOC104436263 LOC104439950 LOC104439953 Eucgr.C02977 LOC104425268 LOC104439951
